Organism: Lactuca sativa
Source: MapMan bin assignment (PLAZA 5.0)

Gamma-glutamyl cyclotransferase (3):
Lsat_1_v5_gn_0_3940, Lsat_1_v5_gn_5_61180, Lsat_1_v5_gn_5_101420

Oxoprolinase (1):
Lsat_1_v5_gn_6_11080

Amidase (1):
Lsat_1_v5_gn_9_66800

MapMan bin: Redox homeostasis > glutathione-based redox regulation > glutathione degradation
Identifier: 10.3.2
Parent bin: Redox homeostasis > glutathione-based redox regulation
Child terms with annotated genes: Redox homeostasis > glutathione-based redox regulation > glutathione degradation > gamma-glutamyl cyclotransferase (3); Redox homeostasis > glutathione-based redox regulation > glutathione degradation > oxoprolinase (1); Redox homeostasis > glutathione-based redox regulation > glutathione degradation > deaminated-glutathione amidase (1)
